Base excision repair - Ochotona curzoniae (black-lipped pika)
KEGG pathway ocz03410
Organism: Ochotona curzoniae (black-lipped pika) (Eukaryotes > Animals > Mammals > Lagomorpha)
Genes are placed on KEGG's reference pathway by orthology. The organism may not use every step.
Class: Genetic Information Processing > Replication and repair

[Genes]
- POLE (121160953): DNA polymerase epsilon subunit 1 [K02324; EC 2.7.7.7]
- POLE2 (121148605): DNA polymerase epsilon subunit 2 [K02325; EC 2.7.7.7]
- POLE3 (121144593): DNA polymerase epsilon subunit 3 [K02326; EC 2.7.7.7]
- POLD1 (121154903): DNA polymerase delta subunit 1 [K02327; EC 2.7.7.7]
- POLD2 (121145748): DNA polymerase delta subunit 2 [K02328]
- POLB (121165529): DNA polymerase beta [K02330; EC 2.7.7.7, 4.2.99.-]
- POLG2 (121162493): DNA polymerase gamma 2 [K02333]
- POLD3 (121145255): DNA polymerase delta subunit 3 [K03504]
- 121151040: DNA polymerase delta subunit 3 [K03504]
- POLD4 (121150031): DNA polymerase delta subunit 4 [K03505]
- POLE4 (121164987): DNA polymerase epsilon subunit 4 [K03506; EC 2.7.7.7]
- POLL (121164225): DNA polymerase lambda [K03512; EC 2.7.7.7, 4.2.99.-]
- MUTYH (121154787): A/G-specific adenine glycosylase [K03575; EC 3.2.2.31]
- UNG (121171924): uracil-DNA glycosylase [K03648; EC 3.2.2.27]
- MPG (121151824): DNA-3-methyladenine glycosylase [K03652; EC 3.2.2.21]
- OGG1 (121166084): N-glycosylase/DNA lyase [K03660; EC 3.2.2.-, 4.2.99.18]
- FEN1 (121157657): (RefSeq) flap endonuclease 1 [K04799; EC 3.1.-.-]
- PCNA (121157025): proliferating cell nuclear antigen [K04802]
- PARG (121149772): poly(ADP-ribose) glycohydrolase [K07759; EC 3.2.1.143]
- PNKP (121154885): bifunctional polynucleotide phosphatase/kinase [K08073; EC 3.1.3.32, 2.7.1.78]
- NEIL1 (121148594): endonuclease VIII-like 1 [K10567; EC 3.2.2.-, 4.2.99.18]
- NEIL2 (121146516): endonuclease VIII-like 2 [K10568; EC 3.2.2.-, 4.2.99.18]
- NEIL3 (121146669): endonuclease VIII-like 3 [K10569; EC 3.2.2.-, 4.2.99.18]
- LIG1 (121154838): DNA ligase 1 [K10747; EC 6.5.1.1, 6.5.1.6, 6.5.1.7]
- RFC1 (121146696): replication factor C subunit 1 [K10754]
- RFC2 (121151929): replication factor C subunit 2/4 [K10755]
- RFC4 (121171385): replication factor C subunit 2/4 [K10755]
- RFC5 (121160837): replication factor C subunit 3/5 [K10756]
- RFC3 (121163751): replication factor C subunit 3/5 [K10756]
- APEX1 (121149281): AP endonuclease 1 [K10771; EC 3.1.11.2]
- LIG3 (121169872): DNA ligase 3 [K10776; EC 6.5.1.1]
- SMUG1 (121156256): single-strand selective monofunctional uracil DNA glycosylase [K10800; EC 3.2.2.-]
- MBD4 (121166123): methyl-CpG-binding domain protein 4 [K10801; EC 3.2.2.-]
- HMGB1 (121156236): (RefSeq) high mobility group protein B1 [K10802]
- 121169345: LOW QUALITY PROTEIN: high mobility group protein B1-like [K10802]
- XRCC1 (121153576): DNA-repair protein XRCC1 [K10803]
- TDP1 (121152912): tyrosyl-DNA phosphodiesterase 1 [K10862; EC 3.1.4.-]
- APTX (121144632): aprataxin [K10863; EC 3.6.1.70, 3.6.1.71, 3.6.1.72]
- ADPRS (121152158): poly(ADP-ribose) glycohydrolase ARH3 [K11687; EC 3.2.1.143]
- TDG (121159449): thymine-DNA glycosylase [K20813; EC 3.2.2.29]
- PARP1 (121147915): poly [ADP-ribose] polymerase 1 [K24070; EC 2.4.2.30]
- PARP2 (121149102): poly [ADP-ribose] polymerase 2 [K28005; EC 2.4.2.30]
